MapMan bin: Amino acid metabolism > biosynthesis > pyruvate family > pyruvate-derived amino acids > acetolactate synthase complex
Species: Spirodela polyrhiza
Database: MapMan bin assignment (PLAZA 5.0)
Identifier: 4.1.3.2.1
Parent bin: Amino acid metabolism > biosynthesis > pyruvate family > pyruvate-derived amino acids
Child terms with annotated genes: Amino acid metabolism > biosynthesis > pyruvate family > pyruvate-derived amino acids > acetolactate synthase complex > catalytic subunit (1); Amino acid metabolism > biosynthesis > pyruvate family > pyruvate-derived amino acids > acetolactate synthase complex > regulatory subunit (1)

Amino acid metabolism > biosynthesis > pyruvate family > pyruvate-derived amino acids > acetolactate synthase complex > catalytic subunit (1):
- Spipo4G0056300

Amino acid metabolism > biosynthesis > pyruvate family > pyruvate-derived amino acids > acetolactate synthase complex > regulatory subunit (1):
Spipo4G0084900
